AGORA2 Paenibacillus tuaregi DSM 102801: Citric acid cycle
Organism: Paenibacillus tuaregi DSM 102801
16 reactions and 15 genes.
Reactions are grouped by the subsystem they have in other AGORA2 strains.

- Citrate <-> cis-Aconitate + H2O in the cytoplasm. aconitase (half-reaction A, Citrate hydro-lyase) (EC 4.2.1.3), encoded by BN6628_RS03460.
- cis-Aconitate + H2O <-> Isocitrate in the cytoplasm. aconitase (half-reaction B, Isocitrate hydro-lyase) (EC 4.2.1.3), encoded by BN6628_RS03460.
- Citrate + CoA + H+ <-> Acetyl-CoA + H2O + Oxaloacetate in the cytoplasm. Oxaloacetate synthase, reversible (EC 2.3.3.1, 2.3.3.3, 4.1.3.7), encoded by BN6628_RS18865.
- L-malate + NAD+ <-> H+ + NADH + Oxaloacetate in the cytoplasm. Malate Dehydrogenase (EC 1.1.1.299, 1.1.1.37), encoded by BN6628_RS18855.
- FADH2 + Ubiquinone-8 <-> FAD + Ubiquinol-8 in the cytoplasm. succinate dehyrdogenase (EC 1.3.99.1), encoded by BN6628_RS09985 or BN6628_RS19960.
- Fumarate + Menaquinol 8 -> Menaquinone 8 + Succinate in the cytoplasm. fumarate reductase (EC 1.3.99.1), encoded by BN6628_RS09985 or BN6628_RS09985 or BN6628_RS19960.
- L-malate + Menaquinone 8 -> Menaquinol 8 + Oxaloacetate in the cytoplasm. Malate dehydrogenase (menaquinone 8 as acceptor) (EC 1.1.5.4), encoded by BN6628_RS13610.
- FAD + Succinate <-> FADH2 + Fumarate in the cytoplasm. succinate dehydrogenase (EC 1.3.5.2), encoded by BN6628_RS09985 and BN6628_RS19960.
- 2-Demethylmenaquinol 8 + Fumarate -> 2-Demethylmenaquinone 8 + Succinate in the cytoplasm. fumarate reductase (EC 1.3.99.1), encoded by BN6628_RS09985 or BN6628_RS09985 or BN6628_RS19960.
- Ubiquinone-8 + Succinate -> Fumarate + Ubiquinol-8 in the cytoplasm. succinate dehydrogenase (irreversible) (EC 1.3.5.2), encoded by BN6628_RS09985 or BN6628_RS09985 or BN6628_RS19960 or BN6628_RS19950 or BN6628_RS19955.
- Fumarate + Ubiquinol-8 -> Ubiquinone-8 + Succinate in the cytoplasm. fumarate reductase (EC 1.3.99.1), no gene assigned.
- ATP + CoA + Succinate <-> ADP + phosphate + Succinyl-CoA in the cytoplasm. succinyl-CoA synthetase (ADP-forming) (EC 6.2.1.5), encoded by (BN6628_RS02805 or BN6628_RS15940 or BN6628_RS16655) and BN6628_RS16650.
- CO2 + Reduced ferredoxin + Succinyl-CoA <-> 2-Oxoglutarate + CoA + Oxidized ferredoxin + H+ in the cytoplasm. 2-oxoglutarate synthase (rev) (EC 1.2.7.3), encoded by BN6628_RS16190 or BN6628_RS16185 or BN6628_RS16190.
- Fumarate + H2O <-> L-malate in the cytoplasm. Fumarase (EC 4.2.1.2), encoded by BN6628_RS17015.
- FAD + L-malate -> FADH2 + Oxaloacetate in the cytoplasm. (S)-Malate:FAD oxidoreductase, irreversible, encoded by BN6628_RS13610.
- L-malate + Ubiquinone-8 -> Oxaloacetate + Ubiquinol-8 in the cytoplasm. Malate dehydrogenase (ubiquinone 8 as acceptor) (EC 1.1.5.4), encoded by BN6628_RS13610.